Riboflavin biosynthesis in Candidatus Doolittlea endobia

Class: Cofactor biosynthesis. Proteins placed by automatic annotation (unreviewed entries).

Sub-pathway: riboflavin from 2-hydroxy-3-oxobutyl phosphate and 5-amino-6-(D-ribitylamino)uracil
Step 1 of 2: 6,7-dimethyl-8-ribityllumazine synthase (EC 2.5.1.78). Genes: ribE (MHIR_DE00137, A0A143WSH5)
  (2S)-2-hydroxy-3-oxobutyl phosphate + 5-amino-6-(D-ribitylamino)uracil = 6,7-dimethyl-8-(1-D-ribityl)lumazine + phosphate + 2 H2O + H(+) [RHEA:26152]
Step 2 of 2: riboflavin synthase (EC 2.5.1.9). Genes: ribC (MHIR_DE00517, A0A143WSU5)
  2 6,7-dimethyl-8-(1-D-ribityl)lumazine + H(+) = 5-amino-6-(D-ribitylamino)uracil + riboflavin [RHEA:20772]
